# Arginine biosynthesis - Luteibacter rhizovicinus DSM 16549
KEGG pathway lrz00220
Organism: Luteibacter rhizovicinus DSM 16549 (Prokaryotes > Bacteria > other Gammaproteobacteria > Luteibacter)
The steps and any description are KEGG's general ones. This genome's genes are matched to them by orthology.
Class: Metabolism > Amino acid metabolism

Arginine biosynthesis, glutamate => acetylcitrulline => arginine (module M00845, complete in this genome):
1) L-Glutamate => N-Acetyl-L-glutamate. Acetyl-CoA + L-Glutamate <=> CoA + N-Acetyl-L-glutamate (R00259, EC 2.3.1.1). Catalysed by bifunctional N-acetylglutamate synthase/kinase: BJI69_00680.
2) N-Acetyl-L-glutamate => N-Acetyl-L-glutamate 5-phosphate. ATP + N-Acetyl-L-glutamate <=> ADP + N-Acetyl-L-glutamate 5-phosphate (R02649, EC 2.7.2.8). Catalysed by bifunctional N-acetylglutamate synthase/kinase: BJI69_00680.
3) N-Acetyl-L-glutamate 5-phosphate => N-Acetyl-L-glutamate 5-semialdehyde. N-Acetyl-L-glutamate 5-semialdehyde + Orthophosphate + NADP+ <=> N-Acetyl-L-glutamate 5-phosphate + NADPH + H+ (R03443, EC 1.2.1.38). Catalysed by N-acetyl-gamma-glutamyl-phosphate reductase: BJI69_00675.
4) N-Acetyl-L-glutamate 5-semialdehyde => N-Acetylornithine. N-Acetylornithine + 2-Oxoglutarate <=> N-Acetyl-L-glutamate 5-semialdehyde + L-Glutamate (R02283, EC 2.6.1.11). Catalysed by acetylornithine/N-succinyldiaminopimelate aminotransferase: BJI69_10055.
5) N-Acetylornithine + Carbamoyl phosphate => N-Acetyl-L-citrulline. Carbamoyl phosphate + N-Acetylornithine <=> Orthophosphate + N-Acetyl-L-citrulline (R07245, EC 2.1.3.9). Catalysed by N-acetylornithine carbamoyltransferase: BJI69_00695.
6) N-Acetyl-L-citrulline => L-Citrulline. N-Acetyl-L-citrulline + H2O <=> Acetate + L-Citrulline (R09107, EC 3.5.1.16). Catalysed by acetylornithine deacetylase: BJI69_00685.
7) L-Citrulline + L-Aspartate => N-(L-Arginino)succinate. ATP + L-Citrulline + L-Aspartate <=> AMP + Diphosphate + N-(L-Arginino)succinate (R01954, EC 6.3.4.5). Catalysed by argininosuccinate synthase: BJI69_00690.
8) N-(L-Arginino)succinate => L-Arginine + Fumarate. N-(L-Arginino)succinate <=> Fumarate + L-Arginine (R01086, EC 4.3.2.1). Catalysed by argininosuccinate lyase: BJI69_00670.

Ornithine-ammonia cycle (module M00978, partly present):
1) Ammonia => L-Glutamine. ATP + L-Glutamate + Ammonia <=> ADP + Orthophosphate + L-Glutamine (R00253, EC 6.3.1.2). Catalysed by glutamine synthetase: BJI69_06570.
2) L-Glutamine => Carbamoyl phosphate. 2 ATP + L-Glutamine + HCO3- + H2O <=> 2 ADP + Orthophosphate + L-Glutamate + Carbamoyl phosphate (R00575, EC 6.3.5.5). Catalysed by carbamoyl-phosphate synthase large subunit: BJI69_20660; carbamoyl-phosphate synthase small subunit: BJI69_20665.
3) Carbamoyl phosphate => L-Citrulline. Reaction R01398. No gene is listed for this step.
4) L-Citrulline => N-(L-Arginino)succinate. Reaction R01954 (BJI69_00690), as in step 7 of module M00845.
5) N-(L-Arginino)succinate => L-Arginine. Reaction R01086 (BJI69_00670), as in step 8 of module M00845.
6) L-Arginine => CO2 + Ammonia. L-Arginine + 2 H2O <=> L-Ornithine + CO2 + 2 Ammonia (R13308, EC 3.5.3.27). Catalysed by arginine dihydrolase: BJI69_20370.

Further reactions:
* N-Acetylornithine => L-Ornithine. N-Acetylornithine + H2O <=> Acetate + L-Ornithine (R00669, EC 3.5.1.16). Catalysed by acetylornithine deacetylase: BJI69_00685.
* L-Arginine => L-Ornithine + Urea. L-Arginine + H2O <=> L-Ornithine + Urea (R00551, EC 3.5.3.1). Catalysed by arginase: BJI69_11125.
* L-Glutamate <=> Ammonia. L-Glutamate + NAD+ + H2O <=> 2-Oxoglutarate + Ammonia + NADH + H+ (R00243, EC 1.4.1.2). Catalysed by glutamate dehydrogenase: BJI69_01325.
* L-Glutamine => Ammonia. L-Glutamine + H2O <=> L-Glutamate + Ammonia (R00256, EC 6.3.5.5). Catalysed by carbamoyl-phosphate synthase large subunit: BJI69_20660; carbamoyl-phosphate synthase small subunit: BJI69_20665.
* 2-Oxoglutarate => L-Glutamate. L-Alanine + 2-Oxoglutarate <=> Pyruvate + L-Glutamate (R00258, EC 2.6.1.2). Catalysed by alanine-synthesizing transaminase: BJI69_09185.
* 2-Oxoglutarate => L-Glutamate. L-Aspartate + 2-Oxoglutarate <=> Oxaloacetate + L-Glutamate (R00355, EC 2.6.1.1). Catalysed by aspartate aminotransferase: BJI69_15730.

Modules complete in this genome:
* Ornithine biosynthesis, glutamate => ornithine (M00028)
* Arginine biosynthesis, glutamate => acetylcitrulline => arginine (M00845)
